Dimethyl Sulfoxide Electron Transfer (SMP0465588)

Organism: Campylobacter upsaliensis JV21
Category: Metabolite Pathway / Metabolic
Propagated by homology from SMP0001906

Compounds and other labels in the diagram
Carbon dioxide; Dimethylsulfide; Dimethyl sulfoxide; Electron; Formic acid; Hydrogen Ion; Menaquinol 8; menaquinone-8; NAD; NADH; NAD  H+; Probable peptidoglycan glycosyltransferase FtsW; Water

Summary
The pathway can start in various spots. First step in this case starts with NADH interacting with a menaquinone oxidoreductase resulting in the release of a NADH and a hydrogen Ion, at the same time in the inner membrane a menaquinone interacts with 2 electrons and 2 hydrogen ions thus releasing a menaquinol. This allows for 4 hydrogen ions to be transferred from the cytosol to the periplasmic space. The menaquinol then interacts with a dimethyl sulfoxide reductase resulting in the release of 2 hydrogen ion and 2 electrons. At the same time dimethyl sulfoxide and 2 hydrogen ions interact with the enzyme resulting in the release of a dimethyl sulfide and a water molecule, this reaction happening in the periplasmic space. The second set of reactions starts with a hydrogen interacting with a menaquinone oxidoreductase resulting in the release of two electrons being released into the inner membrane which then react with with 2 hydrogen ion and a menaquinone to produce a menaquinol. This menaquinol then reacts with a trimethylamine N-oxide reductase following the same steps as mentioned before. The third set of reactions starts with with formate interacting with a formate dehydrogenase-O resulting in a release of carbon dioxide and a hydrogen ion, this releases 2 electrons that interact with a menaquinone and two hydrogen ions. This releases a menaquinol which then reacts with a trimethylamine N-oxide reductase following the same steps as mentioned before